MapMan bin: Protein modification > phosphorylation > TKL protein kinase superfamily > receptor-like protein kinase (RLCK-VI)
Species: Sorghum bicolor
Database: MapMan bin assignment (PLAZA 5.0)
Identifier: 18.4.1.36
Parent bin: Protein modification > phosphorylation > TKL protein kinase superfamily

Genes assigned to this bin (8):
- LOC110430968 (receptor-like cytosolic serine/threonine-protein kinase RBK1)
- LOC110435763 (probable serine/threonine-protein kinase PBL26)
- LOC8065119 (probable receptor-like serine/threonine-protein kinase At5g57670)
- LOC8067936 (probable receptor-like serine/threonine-protein kinase At5g57670)
- LOC8068505 (probable receptor-like serine/threonine-protein kinase At5g57670)
- LOC8076307 (probable receptor-like serine/threonine-protein kinase At5g57670)
- LOC8078863 (serine/threonine-protein kinase CDG1)
- Sobic.001G019400
